Pyridoxine 5'-phosphate biosynthesis in Mytilus coruscus

Class: Cofactor biosynthesis. Proteins placed by automatic annotation (unreviewed entries).

Sub-pathway: pyridoxine 5'-phosphate from D-erythrose 4-phosphate
Step 3 of 5: phosphoserine transaminase (EC 2.6.1.52). Genes: MCOR_17295 (A0A6J8BCV3)
  O-phospho-L-serine + 2-oxoglutarate = 3-phosphooxypyruvate + L-glutamate [RHEA:14329]
  4-(phosphooxy)-L-threonine + 2-oxoglutarate = (R)-3-hydroxy-2-oxo-4-phosphooxybutanoate + L-glutamate [RHEA:16573]
